Organism: Phaeodactylibacter luteus. Proteins placed by automatic annotation (unreviewed entries).

Sub-pathway: L-valine from pyruvate
Step 1 of 4: acetolactate synthase (EC 2.2.1.6). Genes: ilvB (FRY97_20545, A0A5C6RGC7), ilvN (FRY97_20550, A0A5C6RGJ6)
  2 pyruvate + H(+) = (2S)-2-acetolactate + CO2 [RHEA:25249]
Step 3 of 4: dihydroxy-acid dehydratase (EC 4.2.1.9). Genes: ilvD (FRY97_20540, A0A5C6RIG1)
  (2R,3R)-2,3-dihydroxy-3-methylpentanoate = (S)-3-methyl-2-oxopentanoate + H2O [RHEA:27694]
  (2R)-2,3-dihydroxy-3-methylbutanoate = 3-methyl-2-oxobutanoate + H2O [RHEA:24809]
Step 4 of 4: branched-chain-amino-acid transaminase (EC 2.6.1.42). Genes: FRY97_16050 (A0A5C6RIF0)
  L-isoleucine + 2-oxoglutarate = (S)-3-methyl-2-oxopentanoate + L-glutamate [RHEA:24801]
  L-valine + 2-oxoglutarate = 3-methyl-2-oxobutanoate + L-glutamate [RHEA:24813]
  L-leucine + 2-oxoglutarate = 4-methyl-2-oxopentanoate + L-glutamate [RHEA:18321]

Not placed at a step:
Other members. Genes: ilvC (FRY97_01635, A0A5C6S537)

Pathway: L-valine biosynthesis (amino-acid biosynthesis) in Phaeodactylibacter luteus.
